ErbB signaling pathway - Phalacrocorax aristotelis (European shag)
KEGG pathway parx04012
Organism: Phalacrocorax aristotelis (European shag) (Eukaryotes > Animals > Birds > other Neoaves)
Derived from the reference map by orthology, which does not show that the pathway is active here.
Only part of this genome's gene assignments is listed here.
Class: Environmental Information Processing > Signal transduction

Interactions and regulation (reference wiring, genes placed by orthology)
- Key: -> activation, -| inhibition, => induced expression, =| repressed expression, --- binding, -+- dissociation, ..> indirect effect, -/- lost interaction, ... state change.
- EGF -> EGFR
- EGFR -> PLCG1/PLCG2/142053811 [PLCG1]; 142067724 [STAT5B]; CRKL/CRK; SHC1 group (SHC1, SHC2, SHC3, SHC4) (phosphorylation)
- EGFR -> SRC; GRB2
- PLCG1/PLCG2/142053811 [PLCG1] is linked to CAMK2D group (CAMK2D, CAMK2A, CAMK2G, CAMK2B) via D-myo-Inositol 1,4,5-trisphosphate
- PLCG1/PLCG2/142053811 [PLCG1] is linked to PRKCA/PRKCB via Diacylglycerol
- SRC -> PTK2 (phosphorylation)
- CRKL/CRK -> ABL1/ABL2
- SHC1 group -> GRB2
- GRB2 -> SOS1/SOS2
- SOS1/SOS2 -> HRAS/KRAS/NRAS
- HRAS/KRAS/NRAS -> BRAF/RAF1
- BRAF/RAF1 -> MAP2K1/MAP2K2 (phosphorylation)
- MAP2K1/MAP2K2 -> MAPK1 (phosphorylation)
- MAPK1 -> MYC (phosphorylation)
- GRB2 -> GAB1
- GAB1 -> PIK3CA group (PIK3CA, PIK3CB, PIK3CD, PIK3R2, PIK3R1, PIK3R3)
- PIK3CA group is linked to AKT2/AKT3/AKT1 via Phosphatidylinositol-3,4,5-trisphosphate
- AKT2/AKT3/AKT1 -> MTOR (phosphorylation)
- AKT2/AKT3/AKT1 -| GSK3B; CDKN1B; CDKN1A/142065628 [CDKN1A] (phosphorylation)
- MTOR -> RPS6KB2/RPS6KB1 (phosphorylation)
- MTOR -| EIF4EBP1 (phosphorylation)
- EGFR -> PLCG1/PLCG2/142053811 [PLCG1]; CBL; 142067724 [STAT5B]; CRKL/CRK (phosphorylation)
- EGFR -> SRC; GRB2
- AREG -> EGFR
- HBEGF -> EGFR; ERBB4
- ERBB4 -> SHC1 group (phosphorylation)
- ERBB4 -> GRB2; PIK3CA group
- ERBB4 -> 142067724 [STAT5B] (phosphorylation)
- EREG -> EGFR; ERBB4
- ERBB2 -> SHC1 group (phosphorylation)
- ERBB2 -> GRB2
- PAK2/PAK3/PAK6 ..> MAP2K4/MAP2K7
- MAP2K4/MAP2K7 -> MAPK10/MAPK9/MAPK8 (phosphorylation)
- MAPK10/MAPK9/MAPK8 -> JUN (phosphorylation)
- NRG2 -> ERBB3; ERBB4
- ERBB3 -> PIK3CA group
- the complex of ERBB3 + ERBB2 -> SHC1 group (phosphorylation)
- the complex of ERBB3 + ERBB2 -> GRB2
- NRG3 -> ERBB4
- the complex of ERBB4 + ERBB2 -> SHC1 group (phosphorylation)
- the complex of ERBB4 + ERBB2 -> GRB2; PIK3CA group

Genes
- PIK3CA (142059609): phosphatidylinositol-4,5-bisphosphate 3-kinase catalytic subunit alpha/beta/delta [K00922; EC 2.7.1.153]
- PIK3CB (142059935): phosphatidylinositol-4,5-bisphosphate 3-kinase catalytic subunit alpha/beta/delta [K00922; EC 2.7.1.153]
- PIK3CD (142066509): phosphatidylinositol-4,5-bisphosphate 3-kinase catalytic subunit alpha/beta/delta [K00922; EC 2.7.1.153]
- 142053811: phosphatidylinositol phospholipase C, gamma-1 [K01116; EC 3.1.4.11]
- PLCG1 (142064184): phosphatidylinositol phospholipase C, gamma-1 [K01116; EC 3.1.4.11]
- PIK3R2 (142049233): phosphoinositide-3-kinase regulatory subunit alpha/beta/delta [K02649]
- PIK3R1 (142050821): phosphoinositide-3-kinase regulatory subunit alpha/beta/delta [K02649]
- PIK3R3 (142059214): phosphoinositide-3-kinase regulatory subunit alpha/beta/delta [K02649]
- PRKCA (142065433): classical protein kinase C alpha type [K02677; EC 2.7.11.13]
- HRAS (142057765): GTPase HRas [K02833]
- GSK3B (142063428): glycogen synthase kinase 3 beta [K03083; EC 2.7.11.26]
- SOS1 (142055046): son of sevenless [K03099]
- SOS2 (142062221): son of sevenless [K03099]
- EGF (142056210): epidermal growth factor [K04357]
- EGFR (142052911): epidermal growth factor receptor [K04361; EC 2.7.10.1]
- GRB2 (142065180): growth factor receptor-bound protein 2 [K04364]
- BRAF (142068003): B-Raf proto-oncogene serine/threonine-protein kinase [K04365; EC 2.7.11.1]
- RAF1 (142058825): RAF proto-oncogene serine/threonine-protein kinase [K04366; EC 2.7.11.1]
- MAP2K1 (142060493): mitogen-activated protein kinase kinase 1 [K04368; EC 2.7.12.2]
- MAP2K2 (142049604): mitogen-activated protein kinase kinase 2 [K04369; EC 2.7.12.2]
- MAPK1 (142065014): mitogen-activated protein kinase 1/3 [K04371; EC 2.7.11.24]
- MYC (142053742): Myc proto-oncogene protein [K04377]
- PAK2 (142060044): p21-activated kinase 2 [K04410; EC 2.7.11.1]
- MAP2K4 (142065509): mitogen-activated protein kinase kinase 4 [K04430; EC 2.7.12.2]
- MAP2K7 (142051167): mitogen-activated protein kinase kinase 7 [K04431; EC 2.7.12.2]
- CRKL (142064953): C-crk adapter molecule crk [K04438]
- CRK (142066185): C-crk adapter molecule crk [K04438]
- MAPK10 (142056097): mitogen-activated protein kinase 8/9/10 (c-Jun N-terminal kinase) [K04440; EC 2.7.11.24]
- MAPK9 (142061558): mitogen-activated protein kinase 8/9/10 (c-Jun N-terminal kinase) [K04440; EC 2.7.11.24]
- MAPK8 (142063599): mitogen-activated protein kinase 8/9/10 (c-Jun N-terminal kinase) [K04440; EC 2.7.11.24]
- JUN (142059104): transcription factor AP-1 [K04448]
- AKT2 (142049032): RAC serine/threonine-protein kinase [K04456; EC 2.7.11.1]
- AKT3 (142055430): RAC serine/threonine-protein kinase [K04456; EC 2.7.11.1]
- AKT1 (142062095): RAC serine/threonine-protein kinase [K04456; EC 2.7.11.1]
- CAMK2D (142055992): calcium/calmodulin-dependent protein kinase (CaM kinase) II [K04515; EC 2.7.11.17]
- CAMK2A (142061530): calcium/calmodulin-dependent protein kinase (CaM kinase) II [K04515; EC 2.7.11.17]
- CAMK2G (142064446): calcium/calmodulin-dependent protein kinase (CaM kinase) II [K04515; EC 2.7.11.17]
- CAMK2B (142068163): calcium/calmodulin-dependent protein kinase (CaM kinase) II [K04515; EC 2.7.11.17]
- RPS6KB2 (142057052): ribosomal protein S6 kinase beta [K04688; EC 2.7.11.1]
- RPS6KB1 (142066205): ribosomal protein S6 kinase beta [K04688; EC 2.7.11.1]
- CBL (142067461): E3 ubiquitin-protein ligase CBL [K04707; EC 2.3.2.27]
- ERBB2 (142067677): receptor tyrosine-protein kinase erbB-2 [K05083; EC 2.7.10.1]
- ERBB3 (142048529): receptor tyrosine-protein kinase erbB-3 [K05084; EC 2.7.10.1]
- ERBB4 (142057647): receptor tyrosine-protein kinase erbB-4 [K05085; EC 2.7.10.1]
- NRG2 (142061393): neuregulin 2 [K05456]
- NRG3 (142064428): neuregulin 3 [K05457]
- SRC (142063930): tyrosine-protein kinase Src [K05704; EC 2.7.10.2]
- PTK2 (142053791): focal adhesion kinase 1 [K05725; EC 2.7.10.2]
- PAK3 (142063446): p21-activated kinase 3 [K05733; EC 2.7.11.1]
- PAK6 (142058108): p21-activated kinase 6 [K05735; EC 2.7.11.1]
- PLCG2 (142060924): phosphatidylinositol phospholipase C, gamma-2 [K05859; EC 3.1.4.11]
- SHC1 (142048392): SHC-transforming protein 1 [K06279]
- ABL1 (142065818): abelson tyrosine-protein kinase 1 [K06619; EC 2.7.10.2]
- CDKN1B (142065616): cyclin-dependent kinase inhibitor 1B [K06624]
- 142065628: cyclin-dependent kinase inhibitor 1A [K06625]
- CDKN1A (142067188): cyclin-dependent kinase inhibitor 1A [K06625]
- MTOR (142066442): serine/threonine-protein kinase mTOR [K07203; EC 2.7.11.1]
- EIF4EBP1 (142068254): eukaryotic translation initiation factor 4E binding protein 1 [K07205]
- KRAS (142066366): GTPase KRas [K07827]
- NRAS (142067002): GTPase NRas [K07828]
- HBEGF (142061397): heparin-binding EGF-like growth factor [K08523]
- ABL2 (142058893): abelson tyrosine-protein kinase 2 [K08887; EC 2.7.10.2]
- GAB1 (142056152): GRB2-associated-binding protein 1 [K09593]
- AREG (142055913): amphiregulin [K09782]
- EREG (142055916): epiregulin [K09784]
- 142067724: signal transducer and activator of transcription 5B [K11224]
- SHC2 (142049523): SHC-transforming protein 2 [K17447]
- SHC3 (142050800): SHC-transforming protein 3 [K17448]
- SHC4 (142060334): SHC-transforming protein 4 [K17449]
- PRKCB (142062348): classical protein kinase C beta type [K19662; EC 2.7.11.13]
